Thyroid hormone biosynthesis in Pteropus vampyrus

Class: Hormone biosynthesis. Proteins placed by automatic annotation (unreviewed entries).

Member: NAD(P)H oxidase (H2O2-forming) (EC 1.6.3.1). Genes: DUOX1 (A0A6P3Q5S0)
  NADPH + O2 + H(+) = H2O2 + NADP(+) [RHEA:11260]
  NADH + O2 + H(+) = H2O2 + NAD(+) [RHEA:11264]
Member: NAD(P)H oxidase (H2O2-forming) (EC 1.6.3.1). Genes: DUOX2 (A0A6P3PW35)
  NADH + O2 + H(+) = H2O2 + NAD(+) [RHEA:11264]
  NADPH + O2 + H(+) = H2O2 + NADP(+) [RHEA:11260]
Member: iodide peroxidase (EC 1.11.1.8). Genes: TPO (A0A6P3RNV7)
  [thyroglobulin]-3-iodo-L-tyrosine + iodide + H2O2 + H(+) = [thyroglobulin]-3,5-diiodo-L-tyrosine + 2 H2O [RHEA:48960]
  2 iodide + H2O2 + 2 H(+) = diiodine + 2 H2O [RHEA:23336]
  [thyroglobulin]-3-iodo-L-tyrosine + [thyroglobulin]-3,5-diiodo-L-tyrosine + H2O2 = [thyroglobulin]-3,3',5-triiodo-L-thyronine + [thyroglobulin]-dehydroalanine + 2 H2O [RHEA:48968]
  [thyroglobulin]-L-tyrosine + iodide + H2O2 + H(+) = [thyroglobulin]-3-iodo-L-tyrosine + 2 H2O [RHEA:48956]
  2 [thyroglobulin]-3,5-diiodo-L-tyrosine + H2O2 = [thyroglobulin]-L-thyroxine + [thyroglobulin]-dehydroalanine + 2 H2O [RHEA:48964]
